Alanine, aspartate and glutamate metabolism - Oenococcus oeni
KEGG pathway ooe00250
Organism: Oenococcus oeni (Prokaryotes > Bacteria > Bacilli > Oenococcus)
The steps and any description are KEGG's general ones. This genome's genes are matched to them by orthology.
Class: Metabolism > Amino acid metabolism

## Reactions
Succinate semialdehyde => Succinate. Succinate semialdehyde + NAD+ + H2O <=> Succinate + NADH + H+ (R00713, EC 1.2.1.16). Catalysed by succinate-semialdehyde dehydrogenase / glutarate-semialdehyde dehydrogenase: OEOE_1299.
Succinate semialdehyde => Succinate. Succinate semialdehyde + NADP+ + H2O <=> Succinate + NADPH + H+ (R00714, EC 1.2.1.16, 1.2.1.79). Catalysed by succinate-semialdehyde dehydrogenase / glutarate-semialdehyde dehydrogenase: OEOE_1299.
L-Glutamate => L-Glutamine. ATP + L-Glutamate + Ammonia <=> ADP + Orthophosphate + L-Glutamine (R00253, EC 6.3.1.2). Catalysed by glutamine synthetase: OEOE_0952.
L-Glutamine => Ammonia + L-Glutamate. L-Glutamine + H2O <=> L-Glutamate + Ammonia (R00256, EC 3.5.1.2, 6.3.5.5). Catalysed by carbamoyl-phosphate synthase large subunit: OEOE_0261; carbamoyl-phosphate synthase small subunit: OEOE_0260; phosphoribosylformylglycinamidine synthase subunit PurQ / glutaminase: OEOE_1134.
L-Glutamine => Carbamoyl phosphate. 2 ATP + L-Glutamine + HCO3- + H2O <=> 2 ADP + Orthophosphate + L-Glutamate + Carbamoyl phosphate (R00575, EC 6.3.5.5). Catalysed by carbamoyl-phosphate synthase large subunit: OEOE_0261; carbamoyl-phosphate synthase small subunit: OEOE_0260.
L-Glutamine => D-Glucosamine 6-phosphate. L-Glutamine + D-Fructose 6-phosphate <=> L-Glutamate + D-Glucosamine 6-phosphate (R00768, EC 2.6.1.16). Catalysed by glutamine---fructose-6-phosphate transaminase (isomerizing): OEOE_0635.
L-Asparagine => L-Aspartate. L-Asparagine + H2O <=> L-Aspartate + Ammonia (R00485, EC 3.5.1.1). Catalysed by L-asparaginase: OEOE_1807.
L-Aspartate <=> D-Aspartate (R00491, EC 5.1.1.13). Catalysed by aspartate racemase: OEOE_1048.
L-Aspartate => N6-(1,2-Dicarboxyethyl)-AMP. GTP + IMP + L-Aspartate <=> GDP + Orthophosphate + N6-(1,2-Dicarboxyethyl)-AMP (R01135, EC 6.3.4.4). Catalysed by adenylosuccinate synthase: OEOE_1126.
N6-(1,2-Dicarboxyethyl)-AMP => Fumarate. N6-(1,2-Dicarboxyethyl)-AMP <=> Fumarate + AMP (R01083, EC 4.3.2.2). Catalysed by adenylosuccinate lyase: OEOE_1125.
L-Aspartate => N-Carbamoyl-L-aspartate. Carbamoyl phosphate + L-Aspartate <=> Orthophosphate + N-Carbamoyl-L-aspartate (R01397, EC 2.1.3.2). Catalysed by aspartate carbamoyltransferase catalytic subunit: OEOE_0258.
L-Aspartate => N-(L-Arginino)succinate. ATP + L-Citrulline + L-Aspartate <=> AMP + Diphosphate + N-(L-Arginino)succinate (R01954, EC 6.3.4.5). Catalysed by argininosuccinate synthase: OEOE_0939.

## Compounds on the reference map, across all species
Ammonia; Pyruvate; L-Glutamate; 2-Oxoglutarate; Oxaloacetate; L-Alanine; Succinate; L-Aspartate; L-Glutamine; Fumarate; L-Asparagine; Citrate; Carbamoyl phosphate; Succinate semialdehyde; 4-Aminobutanoate; D-Glucosamine 6-phosphate; D-Aspartate; N-Carbamoyl-L-aspartate; 2-Oxoglutaramate; N-Acetyl-L-aspartate; 2-Oxosuccinamate; 5-Phosphoribosylamine; N-(L-Arginino)succinate; N6-(1,2-Dicarboxyethyl)-AMP; (S)-1-Pyrroline-5-carboxylate; N-Acetylaspartylglutamate; beta-Citryl-L-glutamate; N-Acetylaspartylglutamylglutamate

## Related pathways
Glycolysis / Gluconeogenesis; Citrate cycle (TCA cycle); Arginine biosynthesis; Purine metabolism; Pyrimidine metabolism; Glycine, serine and threonine metabolism; Monobactam biosynthesis; Lysine biosynthesis; Arginine and proline metabolism; Cyanoamino acid metabolism; D-Amino acid metabolism; Glutathione metabolism; Amino sugar and nucleotide sugar metabolism; Pyruvate metabolism; Glyoxylate and dicarboxylate metabolism; Butanoate metabolism; C5-Branched dibasic acid metabolism; Nicotinate and nicotinamide metabolism; Pantothenate and CoA biosynthesis; Nitrogen metabolism
